Organism: Daucus carota subsp. Sativus
Source: CarrotCyc enzyme list, placed on PMN pathways by enzyme name (computationally predicted pathway/genome database)

Steps:
1. feruloyl-CoA + 16-hydroxypalmitate => coenzyme A + 16-feruloyloxypalmitate (EC 2.3.1.188)
   enzyme: omega-hydroxypalmitate O-feruloyl transferase, encoded by DCAR_026998, DCAR_019247, DCAR_012891, DCAR_031595, DCAR_016372, DCAR_023981, DCAR_022071, DCAR_021643, DCAR_030921

Genes (9): DCAR_026998, DCAR_019247, DCAR_012891, DCAR_031595, DCAR_016372, DCAR_023981, DCAR_022071, DCAR_021643, DCAR_030921

The pathway described above is: esterified suberin biosynthesis

Identifier: PWY-7120
Pathway class: Metabolic Clusters; Plant Cell Structures
Linked pathways: 16-hydroxypalmitate -> suberin monomers biosynthesis
Evidence in the reference record: experimental
References: PMID 19759341, 19846769, 17259262

Summary (from the reference record of this pathway):
Suberin is a polymeric plant cell wall constituent mainly found in the epidermal tissues of underground plant parts. Suberin consists of two domains, a polyaromatic and a polyaliphatic domain. The polyaromatics are predominately located within the primary cell wall, and the polyaliphatics are located between the primary cell wall and the plasmalemma. The two domains are supposed to be cross-linked. Esterification of the different aliphatic monomers to the aromatic components and glycerol may be an important means of achieving the cross-linking that is required to form a protective hydrophobic polymeric matrix [PMID 19846769].
